MapMan bin: DNA damage response > homologous recombination repair (HR) > repair factor (MDC1)
Species: Tripterygium wilfordii
Database: MapMan bin assignment (PLAZA 5.0)
Identifier: 14.3.5
Parent bin: DNA damage response > homologous recombination repair (HR)

Genes assigned to this bin (3):
- TWI09G1603
- TWI59G0577
- TWI59G0842
